Organism: Theobroma cacao. Proteins placed by automatic annotation (unreviewed entries).

Member: UDP-N-acetylmuramate dehydrogenase (EC 1.3.1.98). Genes: TCM_019447 (A0A061EHV5)
  UDP-N-acetyl-alpha-D-muramate + NADP(+) = UDP-N-acetyl-3-O-(1-carboxyvinyl)-alpha-D-glucosamine + NADPH + H(+) [RHEA:12248]
Member: UDP-N-acetylmuramate--L-alanine ligase (EC 6.3.2.8). Genes: TCM_015246 (A0A061G8D7)
  UDP-N-acetyl-alpha-D-muramate + L-alanine + ATP = UDP-N-acetyl-alpha-D-muramoyl-L-alanine + ADP + phosphate + H(+) [RHEA:23372]
Other members. Genes: TCM_024835 (A0A061EWE2)

Pathway: peptidoglycan biosynthesis (cell wall biogenesis) in Theobroma cacao.
